Coenzyme A biosynthesis in Herbidospora galbida

Class: Cofactor biosynthesis. Proteins placed by automatic annotation (unreviewed entries).

Sub-pathway: CoA from (R)-pantothenate
Step 1 of 5: pantothenate kinase (EC 2.7.1.33). Genes: coaX (FDA94_22645, A0A4U3MDQ3), coaA (FDA94_04440, A0A4U3MMX6)
  (R)-pantothenate + ATP = (R)-4'-phosphopantothenate + ADP + H(+) [RHEA:16373]
Step 3 of 5: phosphopantothenoylcysteine decarboxylase (EC 4.1.1.36); phosphopantothenate--cysteine ligase (CTP) (EC 6.3.2.5). Genes: coaBC (FDA94_28160, A0A4U3M9R8)
  N-[(R)-4-phosphopantothenoyl]-L-cysteine + H(+) = (R)-4'-phosphopantetheine + CO2 [RHEA:16793]
  (R)-4'-phosphopantothenate + L-cysteine + CTP = N-[(R)-4-phosphopantothenoyl]-L-cysteine + CMP + diphosphate + H(+) [RHEA:19397]
Step 4 of 5: pantetheine-phosphate adenylyltransferase (EC 2.7.7.3). Genes: coaD (FDA94_35275, A0A4U3LXY2)
  (R)-4'-phosphopantetheine + ATP + H(+) = 3'-dephospho-CoA + diphosphate [RHEA:19801]
Step 5 of 5: dephospho-CoA kinase (EC 2.7.1.24). Genes: coaE (FDA94_22995, A0A4U3MEJ6)
  3'-dephospho-CoA + ATP = ADP + CoA + H(+) [RHEA:18245]
